Methylglyoxal degradation in Pseudomonas reinekei

Class: Secondary metabolite metabolism. Proteins placed by automatic annotation (unreviewed entries).

Sub-pathway: (R)-lactate from methylglyoxal
Step 1 of 2: lactoylglutathione lyase (EC 4.4.1.5). Genes: BVK86_01275 (A0A1H0UWJ3)
  (R)-S-lactoylglutathione = methylglyoxal + glutathione [RHEA:19069]
Step 2 of 2: hydroxyacylglutathione hydrolase (EC 3.1.2.6). Genes: gloB (BVK86_03895, A0A1H0U866)
  an S-(2-hydroxyacyl)glutathione + H2O = a 2-hydroxy carboxylate + glutathione + H(+) [RHEA:21864]
